Organism: Komagataeibacter europaeus. Proteins placed by automatic annotation (unreviewed entries).

Sub-pathway: phosphatidylethanolamine from CDP-diacylglycerol
Step 2 of 2: phosphatidylserine decarboxylase (EC 4.1.1.65). Genes: psd (KOEU_03600, A0A0M0EMD1)
  a 1,2-diacyl-sn-glycero-3-phospho-L-serine + H(+) = a 1,2-diacyl-sn-glycero-3-phosphoethanolamine + CO2 [RHEA:20828]

Pathway: phosphatidylethanolamine biosynthesis (phospholipid metabolism) in Komagataeibacter europaeus.
